A KEGG organism pathway
Organism: Ornithobacterium rhinotracheale DSM 15997 (Prokaryotes > Bacteria > Bacteroidota > Ornithobacterium)
Genes are placed on KEGG's reference pathway by orthology. The organism may not use every step.

[Genes]
Ornrh_1058: exonuclease, DNA polymerase III, epsilon subunit family [K02342; EC 2.7.7.7]
Ornrh_1951: DNA polymerase III epsilon subunit-like 3'-5' exonuclease [K02342; EC 2.7.7.7]
Ornrh_1324: DNA-directed DNA polymerase III PolC [K02337; EC 2.7.7.7]
Ornrh_1762: hypothetical protein [K02341; EC 2.7.7.7]
Ornrh_0326: DNA polymerase III, delta subunit [K02340; EC 2.7.7.7]
Ornrh_2201: DNA polymerase III, beta subunit [K02338; EC 2.7.7.7]
Ornrh_0044: primary replicative DNA helicase [K02314; EC 5.6.2.3]
Ornrh_1404: DNA primase [K02316; EC 2.7.7.101]
Ornrh_1906: single stranded DNA-binding protein [K03111]
Ornrh_2006: single stranded DNA-binding protein [K03111]
Ornrh_0981: ribonuclease HI [K03469; EC 3.1.26.4]
Ornrh_1807: ribonuclease HII [K03470; EC 3.1.26.4]
Ornrh_0645: DNA polymerase I [K02335; EC 2.7.7.7]
Ornrh_1979: DNA ligase, NAD-dependent [K01972; EC 6.5.1.2]

This pathway is DNA replication - Ornithobacterium rhinotracheale DSM 15997.
KEGG pathway orh03030
Class: Genetic Information Processing > Replication and repair
